Organism: Solanum lycopersicum
Source: PlantRegMap
Method: promoter motif matches that lie in conserved elements or pass the FunTFBS conservation filter

Targets with a functional binding site (FunTFBS) (11):
FRK2, Solyc00g011180.1, Solyc01g095510.2, Solyc01g111040.2, Solyc02g066820.1, Solyc04g077580.2, Solyc06g024410.1, Solyc07g049390.1, Solyc11g005660.1, Solyc11g032090.1, Solyc12g099440.1

Targets with a motif in a conserved element (106):
Solyc07g006600.1, Solyc11g066850.1, Solyc05g013150.2, Solyc03g078840.1, Solyc08g074660.1, XTH16, Solyc00g020030.1, Solyc12g098700.1, Solyc11g008560.1, Solyc10g080120.1, MBF1, Solyc02g021000.2, Solyc02g086620.2, Solyc05g040080.1, Solyc01g068490.2, Solyc12g088920.1, Solyc08g075230.1, Solyc09g075560.1, Solyc03g053080.1, Solyc02g083040.1, Solyc11g066770.1, Solyc00g023590.2, Solyc09g050100.1, Solyc06g061110.1, Solyc07g063180.2,
Solyc08g061670.1, Solyc03g058310.1, Solyc11g008960.1, Solyc02g030590.1, Solyc01g098740.2, Solyc01g007680.1, Solyc00g010550.1, Solyc08g008440.1, Solyc02g065540.1, Solyc10g079400.1, Solyc09g098230.2, Solyc03g115490.1, Solyc07g008770.2, Solyc01g087060.2, Solyc11g021150.1, Solyc08g083310.2, Solyc01g100530.2, Solyc01g065600.1, Solyc03g114640.2, Solyc06g043000.1, Solyc06g061100.2, Solyc10g018890.1, Solyc06g007690.1, Solyc10g047210.1, Solyc03g120310.2,
Solyc02g088960.2, Solyc01g094130.2, Solyc02g021210.1, Solyc08g065940.2, Solyc01g087890.2, Solyc06g060300.1, Solyc08g083080.2, Solyc02g077840.1, Solyc06g066100.2, Solyc06g082660.2, Solyc12g019980.1, Solyc02g012020.1, Solyc01g008270.2, Solyc04g025710.1, Solyc10g080110.1, Solyc03g019770.2, Solyc11g021140.1, Solyc05g026200.1, OVATE, Solyc12g019970.1, Solyc11g008010.1, Solyc10g038030.1, MLO, Solyc02g094210.1, Solyc02g089070.2,
Solyc08g080000.2, Solyc09g075890.2, Solyc08g068360.1, Solyc03g051770.2, Solyc04g011610.1, Solyc08g061580.2, Solyc11g007260.1, Solyc10g047200.1, Solyc11g044520.1, Solyc05g025590.2, Solyc12g013880.1, Solyc02g082910.2, Solyc10g045550.1, Solyc11g006920.1, Solyc10g045760.1, Solyc03g118800.2, Solyc05g009420.1, Solyc05g009880.2, Solyc07g062780.2, Solyc10g080360.1, Solyc03g058390.1, Solyc04g079690.2, Solyc00g249910.1, Solyc04g007510.2, Solyc09g009900.2,
Solyc00g023050.1, Solyc03g082980.2, IPT3, Solyc06g053420.2, Solyc04g074080.2, Solyc08g075970.2

Regulon: Solyc01g102740.2 targets
